Putrescine biosynthesis II

Organism: Cannabis sativa
Source: Plant Reactome R-CSC-1119304; GO: obsolete putrescine biosynthetic process from arginine (GO:0033388)

Inferred computationally, by protein orthology, from the curated rice pathway; names of forms and residue numbers follow that pathway's proteins.

Parent pathway: Amine and polyamine biosynthesis

Steps in order:

Reaction 1: Arginine decarboxylase
Reaction: L-Arg -> CO2 + AGM
Takes place in: cytosol
Enzyme or catalyst: evm.TU.08.1733, arginine decarboxylase activity (EC 4.1.1.19)
Where:
  L-Arg = L-argininium(1+)
  AGM = agmatinium(2+)
Followed by: step 2

Reaction 2: Agmatine deiminase
Reaction: AGM + H2O -> NH3 + N-Carbamoylputrescine
Takes place in: cytosol
Enzyme or catalyst: LOC115710158, agmatine deiminase activity (EC 3.5.3.12)
Followed by: step 3

Reaction 3: N-carbamoylputrescine amidase
Reaction: N-Carbamoylputrescine + H2O -> Putrescine + CO2 + NH3
Takes place in: cytosol
Enzyme or catalyst: LOC115721138, N-carbamoylputrescine amidase activity (EC 3.5.1.53)
Where:
  Putrescine = 1,4-butanediammonium
Leads on, in another pathway, to: Spermidine synthase (in Spermidine biosynthesis)

Participating genes (3): LOC115710158, LOC115721138, evm.TU.08.1733